Pathway: Phenylalanine metabolism - Alkalitalea saponilacus
KEGG pathway asx00360
Organism: Alkalitalea saponilacus (Prokaryotes > Bacteria > Bacteroidota > Alkalitalea)
Derived from the reference map by orthology, which does not show that the pathway is active here.
Only part of this genome's gene assignments is listed here.
Class: Metabolism > Amino acid metabolism

Reactions:
  Phenylacetic acid => Phenylacetyl-CoA. ATP + Phenylacetic acid + CoA <=> AMP + Diphosphate + Phenylacetyl-CoA (R02539, EC 6.2.1.30). Catalysed by phenylacetate-CoA ligase: CDL62_01490.
  (3S)-3-Hydroxyadipyl-CoA => 3-Oxoadipyl-CoA. (3S)-3-Hydroxyadipyl-CoA + NAD+ <=> 3-Oxoadipyl-CoA + NADH + H+ (R06941, EC 1.1.1.157). Catalysed by 3-hydroxybutyryl-CoA dehydrogenase: CDL62_16320.
  Phenylpyruvate <=> L-Phenylalanine. L-Phenylalanine + 2-Oxoglutarate <=> Phenylpyruvate + L-Glutamate (R00694, EC 2.6.1.1, 2.6.1.9). Catalysed by aspartate aminotransferase: CDL62_05340; histidinol-phosphate aminotransferase: hisC (CDL62_05730).
  L-Phenylalanine => 2-Phenylacetamide. L-Phenylalanine + Oxygen <=> 2-Phenylacetamide + CO2 (R00698, EC 1.11.1.21). Catalysed by catalase-peroxidase: katG (CDL62_17035).
